Pyruvate metabolism - Achromobacter aegrifaciens
KEGG pathway aaeg00620
Organism: Achromobacter aegrifaciens (Prokaryotes > Bacteria > Betaproteobacteria > Achromobacter)
Projected from a reference pathway through KEGG orthologs, so not all of it need apply to this organism.
Class: Metabolism > Carbohydrate metabolism

[Pyruvate oxidation, pyruvate => acetyl-CoA (module M00307, complete in this genome)]
Step 1: Pyruvate + Thiamin diphosphate => 2-(alpha-Hydroxyethyl)thiamine diphosphate. Pyruvate + Thiamin diphosphate <=> 2-(alpha-Hydroxyethyl)thiamine diphosphate + CO2 (R00014, EC 1.2.4.1). Catalysed by pyruvate dehydrogenase E1 component: aceE (RA224_19260), aceE (RA224_20865), mdeB (RA224_24645).
Step 2: 2-(alpha-Hydroxyethyl)thiamine diphosphate + Enzyme N6-(lipoyl)lysine <=> [Dihydrolipoyllysine-residue acetyltransferase] S-acetyldihydrolipoyllysine + Thiamin diphosphate (R03270, EC 1.2.4.1). Catalysed by pyruvate dehydrogenase E1 component: aceE, mdeB.
Step 3: [Dihydrolipoyllysine-residue acetyltransferase] S-acetyldihydrolipoyllysine <=> Acetyl-CoA + Enzyme N6-(dihydrolipoyl)lysine. Acetyl-CoA + Enzyme N6-(dihydrolipoyl)lysine <=> CoA + [Dihydrolipoyllysine-residue acetyltransferase] S-acetyldihydrolipoyllysine (R02569, EC 2.3.1.12). Catalysed by pyruvate dehydrogenase E2 component (dihydrolipoyllysine-residue acetyltransferase): aceF (RA224_19255), RA224_29495.
- Alternative to steps 1-3: Pyruvate => Acetyl-CoA. Pyruvate + CoA + NAD+ <=> Acetyl-CoA + CO2 + NADH + H+ (R00209, EC 1.2.1.104). Catalysed by pyruvate dehydrogenase E1 component: aceE, mdeB; dihydrolipoyl dehydrogenase: RA224_16110, lpdA (RA224_19735), lpdA (RA224_24600), lpdA (RA224_29500); pyruvate dehydrogenase E2 component (dihydrolipoyllysine-residue acetyltransferase): aceF, RA224_29495.
Step 4: Enzyme N6-(dihydrolipoyl)lysine <=> Enzyme N6-(lipoyl)lysine. Enzyme N6-(dihydrolipoyl)lysine + NAD+ <=> Enzyme N6-(lipoyl)lysine + NADH + H+ (R07618, EC 1.8.1.4). Catalysed by dihydrolipoyl dehydrogenase: RA224_16110, lpdA.

[Phosphate acetyltransferase-acetate kinase pathway, acetyl-CoA => acetate (module M00579, complete in this genome)]
Step 1: Acetyl-CoA <=> Acetyl phosphate. Acetyl-CoA + Orthophosphate <=> CoA + Acetyl phosphate (R00230, EC 2.3.1.8). Catalysed by phosphate acetyltransferase: RA224_07075, RA224_18445.
Step 2: Acetyl phosphate <=> Acetate. ATP + Acetate <=> ADP + Acetyl phosphate (R00315, EC 2.7.2.1). Catalysed by acetate kinase: RA224_07070.

[CAM (Crassulacean acid metabolism), dark (module M00168, complete in this genome)]
Step 1: Phosphoenolpyruvate + CO2 => Oxaloacetate. Orthophosphate + Oxaloacetate <=> H2O + Phosphoenolpyruvate + CO2 (R00345, EC 4.1.1.31). Catalysed by phosphoenolpyruvate carboxylase: ppc (RA224_29575).
Step 2: Oxaloacetate <=> (S)-Malate. (S)-Malate + NAD+ <=> Oxaloacetate + NADH + H+ (R00342, EC 1.1.1.37). Catalysed by malate dehydrogenase: RA224_24700.

[Further reactions]
- (S)-Malate <=> Pyruvate + CO2. (S)-Malate + NADP+ <=> Pyruvate + CO2 + NADPH + H+ (R00216, EC 1.1.1.40). Catalysed by malate dehydrogenase (oxaloacetate-decarboxylating)(NADP+): RA224_06210, RA224_07025, RA224_24650.
- Pyruvate <=> Phosphoenolpyruvate. ATP + Pyruvate + H2O <=> AMP + Phosphoenolpyruvate + Orthophosphate (R00199, EC 2.7.9.2). Catalysed by pyruvate, water dikinase: ppsA (RA224_18770).
- Phosphoenolpyruvate => Pyruvate. ATP + Pyruvate <=> ADP + Phosphoenolpyruvate (R00200, EC 2.7.1.40). Catalysed by pyruvate kinase: pyk (RA224_27980).
- Acetyl phosphate => Acetate. Acetyl phosphate + H2O <=> Acetate + Orthophosphate (R00317, EC 3.6.1.7). Catalysed by acylphosphatase: RA224_00110.
- Acetate <=> Acetyl-CoA. ATP + Acetate + CoA <=> ADP + Acetyl-CoA + Orthophosphate (R00229, EC 6.2.1.13). Catalysed by acetate---CoA ligase (ADP-forming): RA224_03255, RA224_05415, RA224_11020, RA224_24340.
- Acetate <=> Acetyl adenylate. ATP + Acetate <=> Diphosphate + Acetyl adenylate (R00316, EC 6.2.1.1). Catalysed by acetyl-CoA synthetase: RA224_20760, RA224_24750, acs (RA224_24925).
- Acetyl adenylate <=> Acetyl-CoA. Acetyl adenylate + CoA <=> AMP + Acetyl-CoA (R00236, EC 6.2.1.1). Catalysed by acetyl-CoA synthetase: RA224_20760, RA224_24750, acs.
- Acetyl-CoA => Acetoacetyl-CoA. 2 Acetyl-CoA <=> CoA + Acetoacetyl-CoA (R00238, EC 2.3.1.16, 2.3.1.9). Catalysed by acetyl-CoA C-acetyltransferase: RA224_00455, RA224_10595, RA224_11005, RA224_14600, bktB (RA224_20815), RA224_15020.
- Acetyl-CoA => (S)-Malate. (S)-Malate + CoA <=> Acetyl-CoA + H2O + Glyoxylate (R00472, EC 2.3.3.9). Catalysed by malate synthase: RA224_31435.
- Pyruvate => Acetate. Pyruvate + Ubiquinone + H2O <=> Acetate + Ubiquinol + CO2 (R03145, EC 1.2.5.1). Catalysed by pyruvate dehydrogenase (quinone): RA224_16955.
- Acetate <=> Acetyl-CoA. Succinyl-CoA + Acetate <=> Acetyl-CoA + Succinate (R10343, EC 2.8.3.18). Catalysed by succinyl-CoA:acetate CoA-transferase: RA224_08140.
- Acetyl-CoA => Malonyl-CoA. ATP + Acetyl-CoA + HCO3- <=> ADP + Orthophosphate + Malonyl-CoA (R00742, EC 6.4.1.2). Catalysed by acetyl-CoA carboxylase, biotin carboxylase subunit: RA224_07820, RA224_22130, RA224_25365, accC (RA224_29275); acetyl-CoA carboxylase carboxyl transferase subunit alpha: RA224_10370; acetyl-CoA carboxylase carboxyl transferase subunit beta: accD (RA224_25185); acetyl-CoA carboxylase biotin carboxyl carrier protein: RA224_07825, accB (RA224_29280).
- Acetyl-CoA => alpha-Isopropylmalate. alpha-Isopropylmalate + CoA <=> Acetyl-CoA + 3-Methyl-2-oxobutanoic acid + H2O (R01213, EC 2.3.3.13). Catalysed by 2-isopropylmalate synthase: leuA (RA224_00585).
- (R)-Lactate => Pyruvate. (R)-Lactate + 2 Ferricytochrome c <=> Pyruvate + 2 Ferrocytochrome c + 2 H+ (R00197, EC 1.1.2.4). Catalysed by D-lactate dehydrogenase (cytochrome): RA224_23285.
- Phosphoenolpyruvate => Pyruvate. Nucleoside triphosphate + Pyruvate <=> NDP + Phosphoenolpyruvate (R02320, EC 2.7.1.40). Catalysed by pyruvate kinase: pyk.
- Oxaloacetate <=> Phosphoenolpyruvate. GTP + Oxaloacetate <=> GDP + Phosphoenolpyruvate + CO2 (R00431, EC 4.1.1.32). Catalysed by phosphoenolpyruvate carboxykinase (GTP): RA224_20755.
- Oxaloacetate <=> Phosphoenolpyruvate. ITP + Oxaloacetate <=> IDP + Phosphoenolpyruvate + CO2 (R00726, EC 4.1.1.32). Catalysed by phosphoenolpyruvate carboxykinase (GTP): RA224_20755.
- (S)-Malate <=> Fumarate. (S)-Malate <=> Fumarate + H2O (R01082, EC 4.2.1.2). Catalysed by fumarate hydratase, class I: RA224_19700, RA224_27920; fumarate hydratase, class II: fumC (RA224_27775).
- Fumarate => Succinate. Quinone + Succinate <=> Hydroquinone + Fumarate (R02164, EC 1.3.5.1). Catalysed by succinate dehydrogenase flavoprotein subunit: RA224_27100; succinate dehydrogenase iron-sulfur subunit: RA224_27115; succinate dehydrogenase subunit C: RA224_27110; succinate dehydrogenase subunit D: RA224_27105.
- (S)-Lactate => Pyruvate. (S)-Lactate + 2 Ferricytochrome c <=> Pyruvate + 2 Ferrocytochrome c + 2 H+ (R00196, EC 1.1.2.3). Catalysed by L-lactate dehydrogenase (cytochrome): RA224_00120, RA224_13980, RA224_16700, RA224_26420.
- (S)-Lactate <=> Pyruvate. (S)-Lactate + NAD+ <=> Pyruvate + NADH + H+ (R00703, EC 1.1.1.27). Catalysed by L-lactate dehydrogenase: RA224_30670.
- Acetaldehyde <=> Acetate. Acetaldehyde + NAD+ + H2O <=> Acetate + NADH + H+ (R00710, EC 1.2.1.3). Catalysed by aldehyde dehydrogenase (NAD+): RA224_19860, RA224_30370.
- Acetaldehyde <=> Acetate. Acetaldehyde + NADP+ + H2O <=> Acetate + NADPH + H+ (R00711, EC 1.2.1.-). Catalysed by aldehyde dehydrogenase: RA224_01635.
- Ethanol <=> Acetaldehyde. Ethanol + NAD+ <=> Acetaldehyde + NADH + H+ (R00754, EC 1.1.1.1). Catalysed by S-(hydroxymethyl)glutathione dehydrogenase / alcohol dehydrogenase: RA224_01345; alcohol dehydrogenase, propanol-preferring: adhP (RA224_07515), RA224_08540, RA224_11650, RA224_16650.
- (R)-S-Lactoylglutathione => (R)-Lactate. (R)-S-Lactoylglutathione + H2O <=> Glutathione + (R)-Lactate (R01736, EC 3.1.2.6). Catalysed by hydroxyacylglutathione hydrolase: gloB (RA224_28910).
- (R)-Lactaldehyde <=> Methylglyoxal. (R)-Lactaldehyde + NAD+ <=> Methylglyoxal + NADH + H+ (R02527, EC 1.1.1.79). Catalysed by glyoxylate/hydroxypyruvate reductase: RA224_26320, RA224_28635.
- (R)-S-Lactoylglutathione <=> Methylglyoxal. (R)-S-Lactoylglutathione <=> Glutathione + Methylglyoxal (R02530, EC 4.4.1.5). Catalysed by lactoylglutathione lyase: RA224_13105, gloA (RA224_27960).
- Ethanol => Acetaldehyde. Ethanol + Ubiquinone <=> Acetaldehyde + Ubiquinol (R09479, EC 1.1.5.5). Catalysed by alcohol dehydrogenase (quinone), cytochrome c subunit: RA224_04310, RA224_14860.

[Compounds on the reference map, across all species]
Pyruvate; Acetyl-CoA; Acetate; Oxaloacetate; Succinate; Formate; Thiamin diphosphate; Phosphoenolpyruvate; Malonyl-CoA; Acetaldehyde; Fumarate; (S)-Malate; (S)-Lactate; Acetyl phosphate; (R)-Lactate; Acetoacetyl-CoA; (S)-Lactaldehyde; Ethanol; Methylglyoxal; (R)-Lactaldehyde; (R)-2-Hydroxybutane-1,2,4-tricarboxylate; (R)-2-Ethylmalate; alpha-Isopropylmalate; Acetylenedicarboxylate; (R)-S-Lactoylglutathione; 2-Hydroxyethylenedicarboxylate; 2-(alpha-Hydroxyethyl)thiamine diphosphate; Acetyl adenylate; 2-Propylmalate; Enzyme N6-(lipoyl)lysine; Enzyme N6-(dihydrolipoyl)lysine; [Dihydrolipoyllysine-residue acetyltransferase] S-acetyldihydrolipoyllysine

[Modules complete in this genome]
- Phosphate acetyltransferase-acetate kinase pathway, acetyl-CoA => acetate (M00579)
- CAM (Crassulacean acid metabolism), dark (M00168)
- Pyruvate oxidation, pyruvate => acetyl-CoA (M00307)

[Related pathways]
- Glycolysis / Gluconeogenesis; Citrate cycle (TCA cycle); Fatty acid biosynthesis; Alanine, aspartate and glutamate metabolism; Glycine, serine and threonine metabolism; Valine, leucine and isoleucine biosynthesis; Lysine biosynthesis; Glyoxylate and dicarboxylate metabolism; Propanoate metabolism; Butanoate metabolism; Nicotinate and nicotinamide metabolism
